Valine, leucine, and isoleucine metabolism in Gottschalkia acidurici 9a
Subsystem of AGORA2 Gottschalkia acidurici 9a, a genome-scale metabolic model of Gottschalkia acidurici 9a, version 2.01. It holds 19 reactions and 12 genes.
Reactions are grouped by the subsystem they have in other AGORA2 strains.

reaction | equation | compartment | EC | gene rule | PMID
23DHMPO: (R)-2,3-Dihydroxy-3-methylpentanoate:NADP+ oxidoreductase | (R)-2,3-Dihydroxy-3-methylpentanoate + NADP+ ⇌ (R)-3-Hydroxy-3-methyl-2-oxopentanoate + H+ + NADPH | cytoplasm | 1.1.1.86 | Gottschalkia_acidurici_9a__.RAST.CDS.1267 | -
2AHBUTI: (S)-2-Aceto-2-hydroxybutanoate isomerase | (S)-2-Aceto-2-hydroxybutanoate ⇌ (R)-3-Hydroxy-3-methyl-2-oxopentanoate | cytoplasm | 1.1.1.86, 5.4.99.3 | Gottschalkia_acidurici_9a__.RAST.CDS.1267 | -
DHAD1: dihydroxy-acid dehydratase (2,3-dihydroxy-3-methylbutanoate) | (R)-2,3-Dihydroxy-3-methylbutanoate → 3-methyl-2-oxobutanoate + H2O | cytoplasm | 4.2.1.9 | Gottschalkia_acidurici_9a__.RAST.CDS.1268 | -
3MOBS: 3-methyl-2-oxobutanoate synthase | 3-Carboxy-3-hydroxy-4-methylpentanoate + CoA + H+ ⇌ 3-methyl-2-oxobutanoate + Acetyl-CoA + H2O | cytoplasm | 2.3.3.13, 4.1.3.12 | Gottschalkia_acidurici_9a__.RAST.CDS.1247 or Gottschalkia_acidurici_9a__.RAST.CDS.810 | -
VALTA: Valine Transaminase | 2-Oxoglutarate + L-valine ⇌ 3-methyl-2-oxobutanoate + L-glutamate | cytoplasm | 2.6.1.42, 2.6.1.6 | Gottschalkia_acidurici_9a__.RAST.CDS.629 or Gottschalkia_acidurici_9a__.RAST.CDS.2791 | -
ILETA: Isoleucine Transaminase | 2-Oxoglutarate + L-isoleucine ⇌ 3-methyl-2-oxopentanoate + L-glutamate | cytoplasm | 2.6.1.42 | Gottschalkia_acidurici_9a__.RAST.CDS.629 or Gottschalkia_acidurici_9a__.RAST.CDS.2791 | -
OIVD3: 2-oxoisovalerate dehydrogenase (acylating; 3-methyl-2-oxopentanoate) | 3-methyl-2-oxopentanoate + CoA + NAD+ → 2-methylbutanoyl-CoA(4-) + CO2 + NADH | cytoplasm | 1.2.1.25 | - | -
LEUTA: Leucine Transaminase | 2-Oxoglutarate + L-leucine ⇌ 4-methyl-2-oxopentanoate + L-glutamate | cytoplasm | 2.6.1.42, 2.6.1.6, 2.6.1.67 | Gottschalkia_acidurici_9a__.RAST.CDS.629 or Gottschalkia_acidurici_9a__.RAST.CDS.2791 | -
OIVD1r: 2-oxoisovalerate dehydrogenase (acylating; 4-methyl-2-oxopentaoate) | 4-methyl-2-oxopentanoate + CoA + NAD+ ⇌ CO2 + Isovaleryl-CoA + NADH | cytoplasm | 1.2.1.25 | - | -
DHAD2: Dihydroxy-acid dehydratase (2,3-dihydroxy-3-methylpentanoate) | (R)-2,3-Dihydroxy-3-methylpentanoate → 3-methyl-2-oxopentanoate + H2O | cytoplasm | 4.2.1.9 | Gottschalkia_acidurici_9a__.RAST.CDS.1268 | -
IPMDr: 3-isopropylmalate dehydrogenase (EC 1.1.1.85) | 3-Carboxy-2-hydroxy-4-methylpentanoate + NAD+ ⇌ 3-Carboxy-4-methyl-2-oxopentanoate + H+ + NADH | cytoplasm | 1.1.1.85 | Gottschalkia_acidurici_9a__.RAST.CDS.1264 | -
IPPMIa: 3-isopropylmalate dehydratase | 3-Carboxy-2-hydroxy-4-methylpentanoate ⇌ 2-Isopropylmaleate + H2O | cytoplasm | 4.2.1.33 | Gottschalkia_acidurici_9a__.RAST.CDS.1262 or Gottschalkia_acidurici_9a__.RAST.CDS.1263 or (Gottschalkia_acidurici_9a__.RAST.CDS.1263 and Gottschalkia_acidurici_9a__.RAST.CDS.1262) | -
IPPMIb: 2-isopropylmalate hydratase | 2-Isopropylmaleate + H2O ⇌ 3-Carboxy-3-hydroxy-4-methylpentanoate | cytoplasm | 4.2.1.33 | Gottschalkia_acidurici_9a__.RAST.CDS.1262 or Gottschalkia_acidurici_9a__.RAST.CDS.1263 or (Gottschalkia_acidurici_9a__.RAST.CDS.1262 and Gottschalkia_acidurici_9a__.RAST.CDS.1263) | -
KARA1: ketol-acid reductoisomerase (2,3-dihydroxy-3-methylbutanoate) | (R)-2,3-Dihydroxy-3-methylbutanoate + NADP+ ⇌ (S)-2-Acetolactate + H+ + NADPH | cytoplasm | 1.1.1.86 | Gottschalkia_acidurici_9a__.RAST.CDS.1267 | -
ACLS_b: 2-Acetolactate pyruvate-lyase (carboxylating) | (S)-2-Acetolactate + Thiamine diphosphate ⇌ Hydroxy ethyl Thiamin diphosphate + Pyruvate | cytoplasm | 2.2.1.6 | (Gottschalkia_acidurici_9a__.RAST.CDS.1248 or Gottschalkia_acidurici_9a__.RAST.CDS.1269) and Gottschalkia_acidurici_9a__.RAST.CDS.1249 | -
ACHBPL: (S)-2-Aceto-2-hydroxybutanoate pyruvate-lyase (carboxylating) | 2-Oxobutanoate + Hydroxy ethyl Thiamin diphosphate ⇌ (S)-2-Aceto-2-hydroxybutanoate + Thiamine diphosphate | cytoplasm | 2.2.1.6 | (Gottschalkia_acidurici_9a__.RAST.CDS.1269 or Gottschalkia_acidurici_9a__.RAST.CDS.1248) and Gottschalkia_acidurici_9a__.RAST.CDS.1249 | -
ACLS_a: pyruvatethiamin diphosphate acetaldehydetransferase | H+ + Pyruvate + Thiamine diphosphate → CO2 + Hydroxy ethyl Thiamin diphosphate | cytoplasm | 2.2.1.6 | (Gottschalkia_acidurici_9a__.RAST.CDS.1248 or Gottschalkia_acidurici_9a__.RAST.CDS.1269) and Gottschalkia_acidurici_9a__.RAST.CDS.1249 | -
ALACI: (S)-2-Acetolactate isomerase | (S)-2-Acetolactate ⇌ 2-Oxo-3-hydroxyisovalerate | cytoplasm | 5.4.99.3, 1.1.1.86 | Gottschalkia_acidurici_9a__.RAST.CDS.1267 | -
KARA3: ketol-acid reductoisomerase (2,3-dihydroxy-3-methylbutanoate) | (R)-2,3-Dihydroxy-3-methylbutanoate + NADP+ ⇌ 2-Oxo-3-hydroxyisovalerate + H+ + NADPH | cytoplasm | 1.1.1.86 | Gottschalkia_acidurici_9a__.RAST.CDS.1267 | -